# Cell cycle organisation > cytokinesis > endoplasmic reticulum (ER) reorganisation > ER tubulae formation factor (RHD3/RL)

Organism: Oropetium thomaeum
Source: MapMan bin assignment (PLAZA 5.0)

Genes assigned to this bin (3):
- Ot_Chr3_g19591
- Ot_Chr10_gn30353
- Ot_Chr1_g11215

Identifier: 13.4.5.2
Parent bin: Cell cycle organisation > cytokinesis > endoplasmic reticulum (ER) reorganisation
